# Histidine metabolism - Paenibacillus rhizovicinus
KEGG pathway prz00340
Organism: Paenibacillus rhizovicinus (Prokaryotes > Bacteria > Bacilli > Paenibacillus)
Derived from the reference map by orthology, which does not show that the pathway is active here.
Class: Metabolism > Amino acid metabolism

Histidine biosynthesis, PRPP => histidine (module M00026, complete in this genome)
1. 5-Phospho-alpha-D-ribose 1-diphosphate <=> 1-(5-Phospho-D-ribosyl)-ATP. 1-(5-Phospho-D-ribosyl)-ATP + Diphosphate <=> ATP + 5-Phospho-alpha-D-ribose 1-diphosphate (R01071, EC 2.4.2.17). Catalysed by ATP phosphoribosyltransferase: GZH47_14810.
2. 1-(5-Phospho-D-ribosyl)-ATP => Phosphoribosyl-AMP. 1-(5-Phospho-D-ribosyl)-ATP + H2O <=> Phosphoribosyl-AMP + Diphosphate (R04035, EC 3.6.1.31). Catalysed by phosphoribosyl-AMP cyclohydrolase / phosphoribosyl-ATP pyrophosphohydrolase: GZH47_14785.
3. Phosphoribosyl-AMP => 5-(5-Phospho-D-ribosylaminoformimino)-1-(5-phosphoribosyl)-imidazole-4-carboxamide. Phosphoribosyl-AMP + H2O <=> 5-(5-Phospho-D-ribosylaminoformimino)-1-(5-phosphoribosyl)-imidazole-4-carboxamide (R04037, EC 3.5.4.19). Catalysed by phosphoribosyl-AMP cyclohydrolase / phosphoribosyl-ATP pyrophosphohydrolase: GZH47_14785.
4. 5-(5-Phospho-D-ribosylaminoformimino)-1-(5-phosphoribosyl)-imidazole-4-carboxamide <=> N-(5'-Phospho-D-1'-ribulosylformimino)-5-amino-1-(5''-phospho-D-ribosyl)-4-imidazolecarboxamide (R04640, EC 5.3.1.16). Catalysed by phosphoribosylformimino-5-aminoimidazole carboxamide ribotide isomerase: hisA (GZH47_27975).
5. N-(5'-Phospho-D-1'-ribulosylformimino)-5-amino-1-(5''-phospho-D-ribosyl)-4-imidazolecarboxamide => D-erythro-1-(Imidazol-4-yl)glycerol 3-phosphate. N-(5'-Phospho-D-1'-ribulosylformimino)-5-amino-1-(5''-phospho-D-ribosyl)-4-imidazolecarboxamide + L-Glutamine <=> D-erythro-1-(Imidazol-4-yl)glycerol 3-phosphate + 1-(5'-Phosphoribosyl)-5-amino-4-imidazolecarboxamide + L-Glutamate (R04558, EC 4.3.2.10). Catalysed by imidazole glycerol-phosphate synthase subunit HisF: hisF (GZH47_14790); imidazole glycerol-phosphate synthase subunit HisH: hisH (GZH47_14795).
6. D-erythro-1-(Imidazol-4-yl)glycerol 3-phosphate => 3-(Imidazol-4-yl)-2-oxopropyl phosphate. D-erythro-1-(Imidazol-4-yl)glycerol 3-phosphate <=> 3-(Imidazol-4-yl)-2-oxopropyl phosphate + H2O (R03457, EC 4.2.1.19). Catalysed by imidazoleglycerol-phosphate dehydratase: hisB (GZH47_14800), hisB (GZH47_25440).
7. 3-(Imidazol-4-yl)-2-oxopropyl phosphate <=> L-Histidinol phosphate. L-Histidinol phosphate + 2-Oxoglutarate <=> 3-(Imidazol-4-yl)-2-oxopropyl phosphate + L-Glutamate (R03243, EC 2.6.1.9). Catalysed by histidinol-phosphate aminotransferase: GZH47_04500, GZH47_26740.
8. L-Histidinol phosphate => L-Histidinol. L-Histidinol phosphate + H2O <=> L-Histidinol + Orthophosphate (R03013, EC 3.1.3.15). Catalysed by histidinol-phosphatase (PHP family): GZH47_07470, hisJ (GZH47_10735), GZH47_16925.
9. L-Histidinol => L-Histidinal. L-Histidinol + NAD+ <=> L-Histidinal + NADH + H+ (R03012, EC 1.1.1.23). Catalysed by histidinol dehydrogenase: hisD (GZH47_14805).
10. L-Histidinal => L-Histidine. L-Histidinal + H2O + NAD+ <=> L-Histidine + NADH + H+ (R01163, EC 1.1.1.23). Catalysed by histidinol dehydrogenase: hisD.

Histidine degradation, histidine => N-formiminoglutamate => glutamate (module M00045, complete in this genome)
1. L-Histidine => Urocanate. L-Histidine <=> Urocanate + Ammonia (R01168, EC 4.3.1.3). Catalysed by histidine ammonia-lyase: hutH (GZH47_01835).
2. Urocanate => 4-Imidazolone-5-propanoate. 4-Imidazolone-5-propanoate <=> Urocanate + H2O (R02914, EC 4.2.1.49). Catalysed by urocanate hydratase: hutU (GZH47_01830).
3. 4-Imidazolone-5-propanoate => N-Formimino-L-glutamate. 4-Imidazolone-5-propanoate + H2O <=> N-Formimino-L-glutamate (R02288, EC 3.5.2.7). Catalysed by imidazolonepropionase: GZH47_01825.
4. N-Formimino-L-glutamate => N-Formyl-L-glutamate. Reaction R02286. No gene is listed for this step.
5. N-Formyl-L-glutamate => L-Glutamate. Reaction R00525. No gene is listed for this step.
- Alternative to steps 4-5: N-Formimino-L-glutamate => L-Glutamate. N-Formimino-L-glutamate + H2O <=> L-Glutamate + Formamide (R02285, EC 3.5.3.8). Catalysed by formiminoglutamase: hutG (GZH47_01820).

Further reactions
- Imidazole-4-acetaldehyde => Imidazole-4-acetate. Imidazole-4-acetaldehyde + NAD+ + H2O <=> Imidazole-4-acetate + NADH + H+ (R04065, EC 1.2.1.3). Catalysed by aldehyde dehydrogenase (NAD+): GZH47_23890.
- N-Methylhistamine => Methylimidazole acetaldehyde. N-Methylhistamine + H2O + Oxygen <=> Methylimidazole acetaldehyde + Ammonia + Hydrogen peroxide (R04674, EC 1.4.3.4). Catalysed by monoamine oxidase: GZH47_02895, GZH47_19420.

Modules complete in this genome
- Histidine biosynthesis, PRPP => histidine (M00026)
- Histidine degradation, histidine => N-formiminoglutamate => glutamate (M00045)
